Cholesterol metabolism in Rhadina sibilatrix

Class: Steroid metabolism. Proteins placed by automatic annotation (unreviewed entries).

Member: glucosylceramidase (EC 3.2.1.45); galactosylceramidase (EC 3.2.1.46). Genes: Gba_2 (RHASIB_R01660, A0A7L2N6N3)
  a beta-D-glucosyl-(1<->1')-N-acylsphing-4-enine + H2O = an N-acylsphing-4-enine + D-glucose [RHEA:13269]
  1-(beta-D-galactosyl)-N-dodecanoylsphing-4-enine + cholesterol = cholesteryl 3-beta-D-galactoside + N-dodecanoylsphing-4-enine [RHEA:70255]
  beta-D-glucosyl-N-(9Z-octadecenoyl)-sphing-4E-enine + cholesterol = N-(9Z-octadecenoyl)-sphing-4-enine + cholesteryl 3-beta-D-glucoside [RHEA:58324]
  a beta-D-galactosyl-(1<->1')-N-acylsphing-4-enine + cholesterol = cholesteryl 3-beta-D-galactoside + an N-acylsphing-4-enine [RHEA:70235]
  cholesteryl 3-beta-D-glucoside + H2O = cholesterol + D-glucose [RHEA:11956]
  a beta-D-glucosyl-(1<->1')-N-acylsphing-4-enine + cholesterol = cholesteryl 3-beta-D-glucoside + an N-acylsphing-4-enine [RHEA:58264]
  a beta-D-galactosyl-(1<->1')-N-acylsphing-4-enine + H2O = D-galactose + an N-acylsphing-4-enine [RHEA:14297]
  beta-D-glucosyl-(1<->1)-N-octadecanoylsphing-4-enine + cholesterol = cholesteryl 3-beta-D-glucoside + N-octadecanoylsphing-4-enine [RHEA:70311]
  a beta-D-xylosyl-(1<->1')-N-acylsphing-4-enine + cholesterol = cholesteryl 3-beta-D-xyloside + an N-acylsphing-4-enine [RHEA:70239]
  beta-D-xylosyl-(1<->1')-N-(9Z-octadecenoyl)-sphing-4-enine + cholesterol = cholesteryl 3-beta-D-xyloside + N-(9Z-octadecenoyl)-sphing-4-enine [RHEA:70251]
  beta-D-glucosyl-N-dodecanoylsphing-4-enine + cholesterol = N-dodecanoylsphing-4-enine + cholesteryl 3-beta-D-glucoside [RHEA:70307]
  beta-D-glucosyl-N-octanoylsphing-4E-enine + cholesterol = N-octanoylsphing-4-enine + cholesteryl 3-beta-D-glucoside [RHEA:70303]
  beta-D-glucosyl-(1<->1')-N-(15Z-tetracosenoyl)-sphing-4-enine + cholesterol = N-(15Z-tetracosenoyl)-sphing-4-enine + cholesteryl 3-beta-D-glucoside [RHEA:70315]
Member: adrenodoxin-NADP(+) reductase (EC 1.18.1.6). Genes: Fdxr (RHASIB_R05962, A0A7L2MU21)
  2 reduced [adrenodoxin] + NADP(+) + H(+) = 2 oxidized [adrenodoxin] + NADPH [RHEA:42312]
Member: glucosylceramidase (EC 3.2.1.45); galactosylceramidase (EC 3.2.1.46). Genes: Gba_3 (RHASIB_R01664, A0A7L2N6I3)
  a beta-D-glucosyl-(1<->1')-N-acylsphing-4-enine + cholesterol = cholesteryl 3-beta-D-glucoside + an N-acylsphing-4-enine [RHEA:58264]
  a beta-D-glucosyl-(1<->1')-N-acylsphing-4-enine + H2O = an N-acylsphing-4-enine + D-glucose [RHEA:13269]
  1-(beta-D-galactosyl)-N-dodecanoylsphing-4-enine + cholesterol = cholesteryl 3-beta-D-galactoside + N-dodecanoylsphing-4-enine [RHEA:70255]
  beta-D-glucosyl-N-(9Z-octadecenoyl)-sphing-4E-enine + cholesterol = N-(9Z-octadecenoyl)-sphing-4-enine + cholesteryl 3-beta-D-glucoside [RHEA:58324]
  a beta-D-galactosyl-(1<->1')-N-acylsphing-4-enine + H2O = D-galactose + an N-acylsphing-4-enine [RHEA:14297]
  cholesteryl 3-beta-D-glucoside + H2O = cholesterol + D-glucose [RHEA:11956]
  a beta-D-galactosyl-(1<->1')-N-acylsphing-4-enine + cholesterol = cholesteryl 3-beta-D-galactoside + an N-acylsphing-4-enine [RHEA:70235]
  beta-D-glucosyl-N-octanoylsphing-4E-enine + cholesterol = N-octanoylsphing-4-enine + cholesteryl 3-beta-D-glucoside [RHEA:70303]
  beta-D-glucosyl-(1<->1')-N-(15Z-tetracosenoyl)-sphing-4-enine + cholesterol = N-(15Z-tetracosenoyl)-sphing-4-enine + cholesteryl 3-beta-D-glucoside [RHEA:70315]
  beta-D-glucosyl-N-dodecanoylsphing-4-enine + cholesterol = N-dodecanoylsphing-4-enine + cholesteryl 3-beta-D-glucoside [RHEA:70307]
  a beta-D-xylosyl-(1<->1')-N-acylsphing-4-enine + cholesterol = cholesteryl 3-beta-D-xyloside + an N-acylsphing-4-enine [RHEA:70239]
  beta-D-glucosyl-(1<->1)-N-octadecanoylsphing-4-enine + cholesterol = cholesteryl 3-beta-D-glucoside + N-octadecanoylsphing-4-enine [RHEA:70311]
  beta-D-xylosyl-(1<->1')-N-(9Z-octadecenoyl)-sphing-4-enine + cholesterol = cholesteryl 3-beta-D-xyloside + N-(9Z-octadecenoyl)-sphing-4-enine [RHEA:70251]
Member: galactosylceramidase (EC 3.2.1.46); glucosylceramidase (EC 3.2.1.45). Genes: Gba_0 (RHASIB_R12059, A0A7L2N1Z8)
  a beta-D-glucosyl-(1<->1')-N-acylsphing-4-enine + cholesterol = cholesteryl 3-beta-D-glucoside + an N-acylsphing-4-enine [RHEA:58264]
  1-(beta-D-galactosyl)-N-dodecanoylsphing-4-enine + cholesterol = cholesteryl 3-beta-D-galactoside + N-dodecanoylsphing-4-enine [RHEA:70255]
  a beta-D-galactosyl-(1<->1')-N-acylsphing-4-enine + cholesterol = cholesteryl 3-beta-D-galactoside + an N-acylsphing-4-enine [RHEA:70235]
  cholesteryl 3-beta-D-glucoside + H2O = cholesterol + D-glucose [RHEA:11956]
  beta-D-glucosyl-N-(9Z-octadecenoyl)-sphing-4E-enine + cholesterol = N-(9Z-octadecenoyl)-sphing-4-enine + cholesteryl 3-beta-D-glucoside [RHEA:58324]
  a beta-D-galactosyl-(1<->1')-N-acylsphing-4-enine + H2O = D-galactose + an N-acylsphing-4-enine [RHEA:14297]
  a beta-D-glucosyl-(1<->1')-N-acylsphing-4-enine + H2O = an N-acylsphing-4-enine + D-glucose [RHEA:13269]
  beta-D-xylosyl-(1<->1')-N-(9Z-octadecenoyl)-sphing-4-enine + cholesterol = cholesteryl 3-beta-D-xyloside + N-(9Z-octadecenoyl)-sphing-4-enine [RHEA:70251]
  beta-D-glucosyl-(1<->1)-N-octadecanoylsphing-4-enine + cholesterol = cholesteryl 3-beta-D-glucoside + N-octadecanoylsphing-4-enine [RHEA:70311]
  beta-D-glucosyl-N-dodecanoylsphing-4-enine + cholesterol = N-dodecanoylsphing-4-enine + cholesteryl 3-beta-D-glucoside [RHEA:70307]
  beta-D-glucosyl-N-octanoylsphing-4E-enine + cholesterol = N-octanoylsphing-4-enine + cholesteryl 3-beta-D-glucoside [RHEA:70303]
  beta-D-glucosyl-(1<->1')-N-(15Z-tetracosenoyl)-sphing-4-enine + cholesterol = N-(15Z-tetracosenoyl)-sphing-4-enine + cholesteryl 3-beta-D-glucoside [RHEA:70315]
  a beta-D-xylosyl-(1<->1')-N-acylsphing-4-enine + cholesterol = cholesteryl 3-beta-D-xyloside + an N-acylsphing-4-enine [RHEA:70239]
Member: glucosylceramidase (EC 3.2.1.45); galactosylceramidase (EC 3.2.1.46). Genes: Gba_1 (RHASIB_R12060, A0A7L2N3H8)
  beta-D-glucosyl-N-(9Z-octadecenoyl)-sphing-4E-enine + cholesterol = N-(9Z-octadecenoyl)-sphing-4-enine + cholesteryl 3-beta-D-glucoside [RHEA:58324]
  1-(beta-D-galactosyl)-N-dodecanoylsphing-4-enine + cholesterol = cholesteryl 3-beta-D-galactoside + N-dodecanoylsphing-4-enine [RHEA:70255]
  a beta-D-galactosyl-(1<->1')-N-acylsphing-4-enine + cholesterol = cholesteryl 3-beta-D-galactoside + an N-acylsphing-4-enine [RHEA:70235]
  a beta-D-glucosyl-(1<->1')-N-acylsphing-4-enine + H2O = an N-acylsphing-4-enine + D-glucose [RHEA:13269]
  a beta-D-glucosyl-(1<->1')-N-acylsphing-4-enine + cholesterol = cholesteryl 3-beta-D-glucoside + an N-acylsphing-4-enine [RHEA:58264]
  a beta-D-galactosyl-(1<->1')-N-acylsphing-4-enine + H2O = D-galactose + an N-acylsphing-4-enine [RHEA:14297]
  cholesteryl 3-beta-D-glucoside + H2O = cholesterol + D-glucose [RHEA:11956]
  beta-D-glucosyl-N-dodecanoylsphing-4-enine + cholesterol = N-dodecanoylsphing-4-enine + cholesteryl 3-beta-D-glucoside [RHEA:70307]
  beta-D-glucosyl-(1<->1)-N-octadecanoylsphing-4-enine + cholesterol = cholesteryl 3-beta-D-glucoside + N-octadecanoylsphing-4-enine [RHEA:70311]
  beta-D-xylosyl-(1<->1')-N-(9Z-octadecenoyl)-sphing-4-enine + cholesterol = cholesteryl 3-beta-D-xyloside + N-(9Z-octadecenoyl)-sphing-4-enine [RHEA:70251]
  a beta-D-xylosyl-(1<->1')-N-acylsphing-4-enine + cholesterol = cholesteryl 3-beta-D-xyloside + an N-acylsphing-4-enine [RHEA:70239]
  beta-D-glucosyl-N-octanoylsphing-4E-enine + cholesterol = N-octanoylsphing-4-enine + cholesteryl 3-beta-D-glucoside [RHEA:70303]
  beta-D-glucosyl-(1<->1')-N-(15Z-tetracosenoyl)-sphing-4-enine + cholesterol = N-(15Z-tetracosenoyl)-sphing-4-enine + cholesteryl 3-beta-D-glucoside [RHEA:70315]
Member: glucosylceramidase (EC 3.2.1.45); galactosylceramidase (EC 3.2.1.46). Genes: Gba_4 (RHASIB_R01665, A0A7L2N5G3)
  a beta-D-galactosyl-(1<->1')-N-acylsphing-4-enine + cholesterol = cholesteryl 3-beta-D-galactoside + an N-acylsphing-4-enine [RHEA:70235]
  a beta-D-glucosyl-(1<->1')-N-acylsphing-4-enine + H2O = an N-acylsphing-4-enine + D-glucose [RHEA:13269]
  a beta-D-galactosyl-(1<->1')-N-acylsphing-4-enine + H2O = D-galactose + an N-acylsphing-4-enine [RHEA:14297]
  beta-D-glucosyl-N-(9Z-octadecenoyl)-sphing-4E-enine + cholesterol = N-(9Z-octadecenoyl)-sphing-4-enine + cholesteryl 3-beta-D-glucoside [RHEA:58324]
  cholesteryl 3-beta-D-glucoside + H2O = cholesterol + D-glucose [RHEA:11956]
  1-(beta-D-galactosyl)-N-dodecanoylsphing-4-enine + cholesterol = cholesteryl 3-beta-D-galactoside + N-dodecanoylsphing-4-enine [RHEA:70255]
  a beta-D-glucosyl-(1<->1')-N-acylsphing-4-enine + cholesterol = cholesteryl 3-beta-D-glucoside + an N-acylsphing-4-enine [RHEA:58264]
  beta-D-xylosyl-(1<->1')-N-(9Z-octadecenoyl)-sphing-4-enine + cholesterol = cholesteryl 3-beta-D-xyloside + N-(9Z-octadecenoyl)-sphing-4-enine [RHEA:70251]
  beta-D-glucosyl-N-octanoylsphing-4E-enine + cholesterol = N-octanoylsphing-4-enine + cholesteryl 3-beta-D-glucoside [RHEA:70303]
  beta-D-glucosyl-(1<->1')-N-(15Z-tetracosenoyl)-sphing-4-enine + cholesterol = N-(15Z-tetracosenoyl)-sphing-4-enine + cholesteryl 3-beta-D-glucoside [RHEA:70315]
  beta-D-glucosyl-(1<->1)-N-octadecanoylsphing-4-enine + cholesterol = cholesteryl 3-beta-D-glucoside + N-octadecanoylsphing-4-enine [RHEA:70311]
  beta-D-glucosyl-N-dodecanoylsphing-4-enine + cholesterol = N-dodecanoylsphing-4-enine + cholesteryl 3-beta-D-glucoside [RHEA:70307]
  a beta-D-xylosyl-(1<->1')-N-acylsphing-4-enine + cholesterol = cholesteryl 3-beta-D-xyloside + an N-acylsphing-4-enine [RHEA:70239]
Other members. Genes: Star (RHASIB_R06053, A0A7L2N9S0)
